L-tryptophan degradation via kynurenine pathway in Planotetraspora kaengkrachanensis

Class: Amino-acid degradation. Proteins placed by automatic annotation (unreviewed entries).

Sub-pathway: L-kynurenine from L-tryptophan
Step 1 of 2: tryptophan 2,3-dioxygenase (EC 1.13.11.11). Genes: kynA_1 (Pka01_07080, A0A8J3PPE3), kynA_2 (Pka01_48460, A0A8J3V8R9)
  L-tryptophan + O2 = N-formyl-L-kynurenine [RHEA:24536]
